CDP-diacylglycerol biosynthesis in Centipeda artemidis F0399

Class: Phospholipid metabolism. Proteins placed by automatic annotation (unreviewed entries).

Sub-pathway: CDP-diacylglycerol from sn-glycerol 3-phosphate
Step 3 of 3: phosphatidate cytidylyltransferase (EC 2.7.7.41). Genes: cdsA (HMPREF9555_00405, E7N0B2)
  a 1,2-diacyl-sn-glycero-3-phosphate + CTP + H(+) = a CDP-1,2-diacyl-sn-glycerol + diphosphate [RHEA:16229]
